EMBL GEMs Clostridium fallax DSM 2631: Nucleotide Salvage Pathway
Organism: Clostridium fallax DSM 2631
82 reactions and 39 genes.
The model file names no subsystems; reactions are grouped by the subsystem or pathway that their identifiers have in BiGG, VMH, KEGG or MetaCyc, so a group may be only a fragment of its pathway.

1. Adenylate kinase (ADK1), EC 2.7.4.3
   AMP + ATP <-> 2 ADP  (cytosol)
   Genes: WP_072892708.1

2. Ap4A synthetase (AP4AS), EC 2.7.7
   2 ATP + H+ -> P1,P4-Bis(5'-adenosyl) tetraphosphate + Diphosphate  (cytosol)
   Genes: WP_072892573.1

3. Ap4A hydrolase (AP4AH), EC 3.6.1.41
   P1,P4-Bis(5'-adenosyl) tetraphosphate + H2O -> 2 ADP + 2 H+  (cytosol)

4. ATP amine hydrolysis (spontaneous) (ATPHs), EC 3.5.4.18
   ATP + H+ + H2O -> ITP + Ammonium  (cytosol)
   Genes: none (spontaneous)

5. Adentylate kinase (ITP) (ADK4)
   AMP + ITP <-> ADP + IDP  (cytosol)

6. Nucleoside-triphosphatase (ITP) (NTP10), EC 3.6.1.5
   H2O + ITP -> H+ + IDP + Phosphate  (cytosol)
   Genes: WP_072893829.1

7. Nucleoside triphosphate pyrophosphorylase (itp) (NTPP9), EC 3.6.1.8
   H2O + ITP -> H+ + IMP + Diphosphate  (cytosol)
   Genes: WP_072892559.1 or WP_072897481.1

8. Cytosine deaminase (CSND), EC 3.5.4.1
   Cytosine + H+ + H2O -> Ammonium + Uracil  (cytosol)
   Genes: WP_072895276.1 or WP_072897173.1

9. Dihydrouracil dehydrogenase (NAD) (DURADx), EC 1.3.1.1
   5,6-dihydrouracil + NAD+ <-> H+ + NADH + Uracil  (cytosol)
   Genes: WP_072895658.1 and WP_072895664.1

10. Deoxyuridine phosphorylase (DURIPP), EC 2.4.2.4
   Deoxyuridine + Phosphate <-> 2-Deoxy-D-ribose 1-phosphate + Uracil  (cytosol)
   Genes: WP_072892539.1 or WP_072896688.1

11. Purine-nucleoside phosphorylase (Deoxyadenosine) (PUNP2), EC 2.4.2.1
   Deoxyadenosine + Phosphate <-> 2-Deoxy-D-ribose 1-phosphate + Adenine  (cytosol)
   Genes: WP_072892539.1 or WP_072892940.1

12. Purine-nucleoside phosphorylase (Deoxyguanosine) (PUNP4), EC 2.4.2.4
   Deoxyguanosine + Phosphate <-> 2-Deoxy-D-ribose 1-phosphate + Guanine  (cytosol)
   Genes: WP_072892539.1 or WP_072892940.1

13. Purine-nucleoside phosphorylase (Deoxyinosine) (PUNP6), EC 2.4.2.4
   Deoxyinosine + Phosphate <-> 2-Deoxy-D-ribose 1-phosphate + Hypoxanthine  (cytosol)
   Genes: WP_072892539.1 or WP_072892940.1

14. Thymidine phosphorylase (TMDPP), EC 2.4.2.4
   Phosphate + Thymidine <-> 2-Deoxy-D-ribose 1-phosphate + Thymine  (cytosol)
   Genes: WP_072896688.1

15. Hypoxanthine phosphoribosyltransferase (Hypoxanthine) (HXPRT), EC 2.4.2.8
   Hypoxanthine + 5-Phospho-alpha-D-ribose 1-diphosphate -> IMP + Diphosphate  (cytosol)
   Genes: WP_072892567.1 or WP_072893252.1

16. Purine-nucleoside phosphorylase (Inosine) (PUNP5), EC 2.4.2.15
   Inosine + Phosphate <-> Hypoxanthine + Alpha-D-Ribose 1-phosphate  (cytosol)
   Genes: WP_072892539.1 or WP_072892940.1

17. Purine-nucleoside phosphorylase (Adenosine) (PUNP1), EC 2.4.2.1
   Adenosine + Phosphate <-> Adenine + Alpha-D-Ribose 1-phosphate  (cytosol)
   Genes: WP_072892539.1 or WP_072892940.1

18. Adenine deaminase (ADD), EC 3.5.4.2
   Adenine + H+ + H2O -> Hypoxanthine + Ammonium  (cytosol)
   Genes: WP_072896163.1

19. Adenine phosphoribosyltransferase (ADPT), EC 2.4.2.8
   Adenine + 5-Phospho-alpha-D-ribose 1-diphosphate -> AMP + Diphosphate  (cytosol)
   Genes: WP_072892545.1 or WP_072893366.1

20. Purine-nucleoside phosphorylase (Guanosine) (PUNP3), EC 2.4.2.15
   Guanosine + Phosphate <-> Guanine + Alpha-D-Ribose 1-phosphate  (cytosol)
   Genes: WP_072892539.1 or WP_072892940.1

21. Guanine phosphoribosyltransferase (GUAPRT), EC 2.4.2.8
   Guanine + 5-Phospho-alpha-D-ribose 1-diphosphate -> GMP + Diphosphate  (cytosol)
   Genes: WP_072892567.1 or WP_072893252.1

22. Guanylate kinase (GMP:ATP) (GK1), EC 2.7.4.8
   ATP + GMP <-> ADP + GDP  (cytosol)
   Genes: WP_072896330.1

23. 5'-nucleotidase (GMP) (NTD9), EC 3.1.3.5
   GMP + H2O -> Guanosine + Phosphate  (cytosol)
   Genes: WP_072895433.1

24. Purine-nucleoside phosphorylase (Xanthosine) (PUNP7), EC 2.4.2.1
   Phosphate + Xanthosine <-> Alpha-D-Ribose 1-phosphate + Xanthine  (cytosol)
   Genes: WP_072892539.1 or WP_072892940.1

25. Pyrimidine-nucleoside phosphorylase (uracil) (PYNP2r), EC 2.4.2.3
   Phosphate + Uridine <-> Alpha-D-Ribose 1-phosphate + Uracil  (cytosol)
   Genes: WP_072894206.1 or WP_072896688.1

26. Uracil phosphoribosyltransferase (UPPRT), EC 2.4.2.9
   5-Phospho-alpha-D-ribose 1-diphosphate + Uracil -> Diphosphate + UMP  (cytosol)
   Genes: WP_072895815.1 or WP_072897269.1

27. 5'-nucleotidase (UMP) (NTD2), EC 3.1.3.5
   H2O + UMP -> Phosphate + Uridine  (cytosol)
   Genes: WP_072895433.1

28. Uridine kinase  ATPUridine (URIK1), EC 2.7.1.48
   ATP + Uridine -> ADP + H+ + UMP  (cytosol)
   Genes: WP_072892331.1 or WP_072896408.1

29. UMP kinase (UMPK), EC 2.7.4.4
   ATP + UMP <-> ADP + UDP  (cytosol)
   Genes: WP_072894093.1

30. Uridine kinase (GTP:Uridine) (URIK2), EC 2.7.1.48
   GTP + Uridine -> GDP + H+ + UMP  (cytosol)
   Genes: WP_072892331.1 or WP_072896408.1

31. Xanthine phosphoribosyltransferase (XPPT), EC 2.4.2.8
   5-Phospho-alpha-D-ribose 1-diphosphate + Xanthine -> Diphosphate + Xanthosine 5'-phosphate  (cytosol)
   Genes: WP_072892545.1

32. 5'-nucleotidase (XMP) (NTD10), EC 3.1.3.5
   H2O + Xanthosine 5'-phosphate -> Phosphate + Xanthosine  (cytosol)
   Genes: WP_072895433.1

33. Cytidylate kinase (CMP) (CYTK1), EC 2.7.4.25
   ATP + CMP <-> ADP + CDP  (cytosol)
   Genes: WP_072896615.1

34. Ribonucleoside-diphosphate reductase (CDP) (RNDR3), EC 1.17.4.1
   CDP + Reduced thioredoxin -> DCDP + H2O + Oxidized thioredoxin  (cytosol)
   Genes: WP_072892788.1 or (WP_072894663.1 and WP_072894666.1)

35. Cytidylate kinase (dCMP) (CYTK2), EC 2.7.4.25
   ATP + DCMP <-> ADP + DCDP  (cytosol)
   Genes: WP_072896615.1

36. GTP amine hydrolysis (spontaneous) (GTPHs)
   GTP + H+ + H2O -> Ammonium + XTP  (cytosol)
   Genes: none (spontaneous)

37. Nucleoside triphosphate pyrophosphorylase (xtp) (NTPP11), EC 3.6.1.66
   H2O + XTP -> H+ + Diphosphate + Xanthosine 5'-phosphate  (cytosol)
   Genes: WP_072897481.1

38. Nicotinate-nucleotide adenylyltransferase (NNATr), EC 2.7.7.18
   ATP + H+ + Nicotinate D-ribonucleotide <-> Deamino-NAD+ + Diphosphate  (cytosol)
   Genes: WP_072894290.1

39. 5'-nucleotidase (CMP) (NTD4), EC 3.1.3.91
   CMP + H2O -> Cytidine + Phosphate  (cytosol)
   Genes: WP_072895433.1

40. Cytidine deaminase (CYTD), EC 3.5.4.5
   Cytidine + H+ + H2O -> Ammonium + Uridine  (cytosol)
   Genes: WP_072897824.1

41. ATP:cytidine 5'-phosphotransferase (CYTDK1), EC 2.7.1.48
   ATP + Cytidine -> ADP + CMP + H+  (cytosol)
   Genes: WP_072896408.1

42. Cytidine kinase (GTP) (CYTDK2), EC 2.7.1.48
   Cytidine + GTP -> CMP + GDP + H+  (cytosol)
   Genes: WP_072892331.1 or WP_072896408.1

43. 5'-nucleotidase (AMP) (NTD7), EC 3.1.3.5
   AMP + H2O -> Adenosine + Phosphate  (cytosol)
   Genes: WP_072895433.1

44. Adenosine deaminase (ADA), EC 3.5.4.4
   Adenosine + H+ + H2O -> Inosine + Ammonium  (cytosol)
   Genes: WP_072895060.1

45. Nucleoside-triphosphatase (GTP) (NTP3), EC 3.6.5.6
   GTP + H2O -> GDP + H+ + Phosphate  (cytosol)
   Genes: WP_072893829.1

46. Nucleoside-triphosphatase (CTP) (NTP5), EC 3.6.1.5
   CTP + H2O -> CDP + H+ + Phosphate  (cytosol)
   Genes: WP_072893829.1

47. Nucleoside triphosphate pyrophosphorylase (gtp) (NTPP2), EC 3.6.1.8
   GTP + H2O -> GMP + H+ + Diphosphate  (cytosol)
   Genes: WP_072892559.1

48. Nucleoside triphosphate pyrophosphorylase (ctp) (NTPP4), EC 3.6.1.8
   CTP + H2O -> CMP + H+ + Diphosphate  (cytosol)
   Genes: WP_072892559.1

49. Nucleoside triphosphate pyrophosphorylase (atp) (NTPP6), EC 3.6.1.8
   ATP + H2O -> AMP + H+ + Diphosphate  (cytosol)
   Genes: WP_072892559.1

50. Nucleoside triphosphate pyrophosphorylase (utp) (NTPP8), EC 3.6.1.8
   H2O + UTP -> H+ + Diphosphate + UMP  (cytosol)
   Genes: WP_072892559.1

51. Pyruvate kinase(3) (PYK3), EC 2.7.1.40
   GDP + H+ + Phosphoenolpyruvate -> GTP + Pyruvate  (cytosol)

52. Ribonucleoside-diphosphate reductase (ADP) (RNDR1), EC 1.17.4.1
   ADP + Reduced thioredoxin -> DADP + H2O + Oxidized thioredoxin  (cytosol)
   Genes: WP_072892788.1 or (WP_072894663.1 and WP_072894666.1)

53. Deoxyadenylate kinase (DADK), EC 2.7.4.3
   ATP + DAMP <-> ADP + DADP  (cytosol)
   Genes: WP_072892708.1 or WP_072895209.1

54. Ribonucleoside-diphosphate reductase (GDP) (RNDR2), EC 1.17.4.1
   GDP + Reduced thioredoxin -> DGDP + H2O + Oxidized thioredoxin  (cytosol)
   Genes: WP_072892788.1 or (WP_072894663.1 and WP_072894666.1)

55. Deoxyguanylate kinase (dGMP:ATP) (DGK1), EC 2.7.4.8
   ATP + DGMP <-> ADP + DGDP  (cytosol)
   Genes: WP_072896330.1

56. Ribonucleoside-diphosphate reductase (UDP) (RNDR4), EC 1.17.4.1
   Reduced thioredoxin + UDP -> DUDP + H2O + Oxidized thioredoxin  (cytosol)
   Genes: WP_072892788.1 or (WP_072894663.1 and WP_072894666.1)

57. Uridylate kinase (dUMP) (URIDK2r), EC 2.7.4.9
   ATP + DUMP <-> ADP + DUDP  (cytosol)
   Genes: WP_072892589.1 or WP_072894093.1

58. Ribonucleoside triphosphate reductase  ATP (RNTR1), EC 1.17.4.2
   ATP + Reduced thioredoxin -> DATP + H2O + Oxidized thioredoxin  (cytosol)
   Genes: WP_072892531.1

59. DATP amine hydrolysis (spontaneous) (DATPHs)
   DATP + H+ + H2O -> DITP + Ammonium  (cytosol)
   Genes: none (spontaneous)

60. Nucleoside triphosphate pyrophosphorylase (ditp) (NTPP10), EC 3.6.1.66
   DITP + H2O -> DIMP + H+ + Diphosphate  (cytosol)
   Genes: WP_072892559.1 or WP_072897481.1

61. 5'-nucleotidase (dIMP) (NTD12)
   DIMP + H2O -> Deoxyinosine + Phosphate  (cytosol)

62. Nucleoside triphosphate pyrophosphorylase (datp) (NTPP5), EC 3.6.1.19
   DATP + H2O -> DAMP + H+ + Diphosphate  (cytosol)
   Genes: WP_072892559.1

63. 5'-nucleotidase (dAMP) (NTD6), EC 3.1.3.89
   DAMP + H2O -> Deoxyadenosine + Phosphate  (cytosol)
   Genes: WP_072895433.1

64. Deoxyadenosine deaminase (DADA), EC 3.5.4.4
   Deoxyadenosine + H+ + H2O -> Deoxyinosine + Ammonium  (cytosol)
   Genes: WP_072895060.1

65. Ribonucleoside triphosphate reductase  GTP (RNTR2), EC 1.17.4.2
   GTP + Reduced thioredoxin -> DGTP + H2O + Oxidized thioredoxin  (cytosol)
   Genes: WP_072892531.1

66. Nucleoside triphosphate pyrophosphorylase (dgtp) (NTPP1), EC 3.6.1.19
   DGTP + H2O -> DGMP + H+ + Diphosphate  (cytosol)
   Genes: WP_072892559.1

67. 5'-nucleotidase (dGMP) (NTD8), EC 3.1.3.89
   DGMP + H2O -> Deoxyguanosine + Phosphate  (cytosol)
   Genes: WP_072895433.1

68. Nucleoside triphosphate tripolyhydrolase (NTPTP1), EC 3.1.5.1
   DGTP + H2O -> Deoxyguanosine + Inorganic triphosphate  (cytosol)
   Genes: WP_072897376.1

69. Ribonucleoside triphosphate reductase  CTP (RNTR3), EC 1.17.4.2
   CTP + Reduced thioredoxin -> DCTP + H2O + Oxidized thioredoxin  (cytosol)
   Genes: WP_072892531.1

70. Nucleoside triphosphate pyrophosphorylase (dctp) (NTPP3), EC 3.6.1.65
   DCTP + H2O -> DCMP + H+ + Diphosphate  (cytosol)
   Genes: WP_072892559.1

71. 5'-nucleotidase (dCMP) (NTD3), EC 3.1.3.89
   DCMP + H2O -> Deoxycytidine + Phosphate  (cytosol)
   Genes: WP_072895433.1

72. Deoxycytidine deaminase (DCYTD), EC 3.5.4.5
   Deoxycytidine + H+ + H2O -> Deoxyuridine + Ammonium  (cytosol)
   Genes: WP_072897824.1

73. Deoxyuridine kinase (ATP:Deoxyuridine) (DURIK1), EC 2.7.1.21
   ATP + Deoxyuridine -> ADP + DUMP + H+  (cytosol)
   Genes: WP_072895790.1

74. 5'-nucleotidase (dUMP) (NTD1), EC 3.1.3.89
   DUMP + H2O -> Deoxyuridine + Phosphate  (cytosol)
   Genes: WP_072895433.1

75. Thymidylate synthase (TMDS), EC 2.1.1.45
   DUMP + 5,10-Methylenetetrahydrofolate -> 7,8-Dihydrofolate + DTMP  (cytosol)
   Genes: WP_072892612.1

76. DTMP kinase (DTMPK), EC 2.7.4.9
   ATP + DTMP <-> ADP + DTDP  (cytosol)
   Genes: WP_072892589.1

77. Nucleoside-diphosphate kinase (ATP:dTDP) (NDPK4), EC 2.7.4.6
   ATP + DTDP <-> ADP + DTTP  (cytosol)

78. Nucleoside triphosphate pyrophosphorylase (dttp) (NTPP7), EC 3.6.1.19
   DTTP + H2O -> DTMP + H+ + Diphosphate  (cytosol)
   Genes: WP_072892559.1

79. 5'-nucleotidase (dTMP) (NTD5), EC 3.1.3.89
   DTMP + H2O -> Phosphate + Thymidine  (cytosol)
   Genes: WP_072895433.1

80. Thymidine kinase (ATP:thymidine) (TMDK1), EC 2.7.1.21
   ATP + Thymidine -> ADP + DTMP + H+  (cytosol)
   Genes: WP_072895790.1

81. Ribonucleoside triphosphate reductase  UTP (RNTR4), EC 1.17.4.2
   Reduced thioredoxin + UTP -> DUTP + H2O + Oxidized thioredoxin  (cytosol)
   Genes: WP_072892531.1

82. DUTP diphosphatase (DUTPDP), EC 3.6.1.23
   DUTP + H2O -> DUMP + H+ + Diphosphate  (cytosol)
   Genes: WP_072894989.1